L-leucine biosynthesis in Sporolactobacillus laevolacticus DSM 442

Class: Amino-acid biosynthesis. Proteins placed by automatic annotation (unreviewed entries).

Sub-pathway: L-leucine from 3-methyl-2-oxobutanoate
Step 2 of 4: 3-isopropylmalate dehydratase (EC 4.2.1.33). Genes: leuC (P343_00365, V6J0F6), leuD (P343_00370, V6J2B2)
  (2R,3S)-3-isopropylmalate = (2S)-2-isopropylmalate [RHEA:32287]
Step 3 of 4: 3-isopropylmalate dehydrogenase (EC 1.1.1.85). Genes: leuB (P343_00360, V6J928)
  (2R,3S)-3-isopropylmalate + NAD(+) = 4-methyl-2-oxopentanoate + CO2 + NADH [RHEA:32271]
Step 4 of 4: branched-chain-amino-acid transaminase (EC 2.6.1.42). Genes: ilvE (P343_10805, V6J4U7)
  L-leucine + 2-oxoglutarate = 4-methyl-2-oxopentanoate + L-glutamate [RHEA:18321]
  L-valine + 2-oxoglutarate = 3-methyl-2-oxobutanoate + L-glutamate [RHEA:24813]
  L-isoleucine + 2-oxoglutarate = (S)-3-methyl-2-oxopentanoate + L-glutamate [RHEA:24801]
Step 4 of 4: branched-chain-amino-acid transaminase (EC 2.6.1.42). Genes: P343_08995 (V6IWY0)
  L-isoleucine + 2-oxoglutarate = (S)-3-methyl-2-oxopentanoate + L-glutamate [RHEA:24801]
  L-valine + 2-oxoglutarate = 3-methyl-2-oxobutanoate + L-glutamate [RHEA:24813]
  L-leucine + 2-oxoglutarate = 4-methyl-2-oxopentanoate + L-glutamate [RHEA:18321]
